A KEGG organism pathway
Organism: Rhopilema esculentum (Eukaryotes > Animals > other Eumetazoa > Cnidarians)
Derived from the reference map by orthology, which does not show that the pathway is active here.
Only part of this genome's gene assignments is listed here.

[Genes]
  135689444: S-phase kinase-associated protein 1 [K03094]
  135693350: casein kinase II subunit beta [K03115]
  135681315: protein max-like isoform X1 [K04453]
  135686868: histone lysine acetyltransferase CREBBP-like [K04498; EC 2.3.1.48]
  135684730: transcription factor Dp-1-like [K04683]
  135689097: histone deacetylase 1-like [K06067; EC 3.5.1.98]
  135682427: ubiquitin-conjugating enzyme E2-17 kDa-like isoform X1 [K06689; EC 2.3.2.23]
  135688208: ubiquitin-conjugating enzyme E2-17 kDa [K06689; EC 2.3.2.23]
  135692941: ubiquitin carboxyl-terminal hydrolase BAP1-like [K08588; EC 3.4.19.12]
  135690605: LOW QUALITY PROTEIN: transcriptional repressor protein YY1-like [K09201]
  135691615: forkhead box protein K1-like [K09404]
  135686142: UDP-N-acetylglucosamine--peptide N-acetylglucosaminyltransferase 110 kDa subunit-like [K09667; EC 2.4.1.255]
  135683642: lysine-specific demethylase 2B-like [K10276; EC 1.14.11.27]
  135696743: E3 ubiquitin-protein ligase RING2-like isoform X1 [K10695; EC 2.3.2.27]
  135685825: histone-binding protein RBBP7 [K10752]
  135681585: histone-lysine N-methyltransferase EZH2-like [K11430; EC 2.1.1.356]
  135682917: polycomb complex protein BMI-1-like [K11459]
  135685199: polycomb protein Scm-like isoform X1 [K11461]
  135685111: polycomb protein eed-B-like [K11462]
  135691665: polycomb protein suz12-A-like [K11463]
  135692855: YY1-associated factor 2-like isoform X1 [K11468]
  135692295: polycomb group RING finger protein 1-like [K11487]
  135696060: polycomb group RING finger protein 3-like [K11488]
  135688026: polycomb group RING finger protein 5-A-like isoform X1 [K11489]
  135682382: heterochromatin protein 1-like isoform X1 [K11586]
  135692577: DDB1- and CUL4-associated factor 7-like [K11805]
  135691956: ubiquitin carboxyl-terminal hydrolase 7-like [K11838; EC 3.4.19.12]
  135682389: pre-rRNA-processing protein IPI1 [K14827]
  135693413: WD repeat-containing protein 5 [K14963]

Name of this pathway: Polycomb repressive complex - Rhopilema esculentum
KEGG pathway res03083
Class: Genetic Information Processing > Chromosome
